A KEGG organism pathway
Organism: Flavobacterium kingsejongi (Prokaryotes > Bacteria > Bacteroidota > Flavobacterium)
The steps and any description are KEGG's general ones. This genome's genes are matched to them by orthology.

[Genes]
  FK004_00105: DNA-directed RNA polymerase subunit beta [K03043; EC 2.7.7.6]
  FK004_00100: DNA-directed RNA polymerase subunit beta' [K03046; EC 2.7.7.6]
  FK004_08845: DNA-directed RNA polymerase subunit alpha [K03040; EC 2.7.7.6]

Name of this pathway: RNA polymerase - Flavobacterium kingsejongi
KEGG pathway fki03020
Class: Genetic Information Processing > Transcription
